Pathway: Phosphonate and phosphinate metabolism - Terrirhizobium terrae
KEGG pathway asit00440
Organism: Terrirhizobium terrae (Prokaryotes > Bacteria > Alphaproteobacteria > Terrirhizobium)
The steps and any description are KEGG's general ones. This genome's genes are matched to them by orthology.
Class: Metabolism > Metabolism of other amino acids

[Reactions]
- Methylphosphonate => alpha-D-Ribose 1-methylphosphonate 5-triphosphate. ATP + Methylphosphonate <=> alpha-D-Ribose 1-methylphosphonate 5-triphosphate + Adenine (R10185, EC 2.7.8.37). Catalysed by alpha-D-ribose 1-methylphosphonate 5-triphosphate synthase subunit PhnL: phnL (N7E02_16415); alpha-D-ribose 1-methylphosphonate 5-triphosphate synthase subunit PhnI: N7E02_16430; alpha-D-ribose 1-methylphosphonate 5-triphosphate synthase subunit PhnH: phnH (N7E02_16435).
- alpha-D-Ribose 1-methylphosphonate 5-triphosphate => alpha-D-Ribose 1-methylphosphonate 5-phosphate. alpha-D-Ribose 1-methylphosphonate 5-triphosphate + H2O <=> alpha-D-Ribose 1-methylphosphonate 5-phosphate + Diphosphate (R10186, EC 3.6.1.63). Catalysed by alpha-D-ribose 1-methylphosphonate 5-triphosphate diphosphatase: N7E02_16380, N7E02_22705.
- alpha-D-Ribose 1-methylphosphonate 5-phosphate => Methane + alpha-D-Ribose 1,2-cyclic phosphate 5-phosphate. alpha-D-Ribose 1-methylphosphonate 5-phosphate + S-Adenosyl-L-methionine + Reduced acceptor <=> alpha-D-Ribose 1,2-cyclic phosphate 5-phosphate + Methane + L-Methionine + 5'-Deoxyadenosine + Acceptor (R10204, EC 4.7.1.1). Catalysed by alpha-D-ribose 1-methylphosphonate 5-phosphate C-P lyase: N7E02_16425.
